A KEGG organism pathway
Organism: Dichomitus squalens (Eukaryotes > Fungi > Basidiomycetes > Agaricomycetes)
The steps and any description are KEGG's general ones. This genome's genes are matched to them by orthology.

## Reactions
- Phosphatidylcholine <=> Arachidonate. Phosphatidylcholine + H2O <=> 1-Acyl-sn-glycero-3-phosphocholine + Arachidonate (R01317, EC 3.1.1.4). Catalysed by cytosolic phospholipase A2: DICSQDRAFT_180598.
- Leukotriene A4 => Leukotriene B4. Leukotriene A4 + H2O <=> Leukotriene B4 (R03057, EC 3.3.2.6). Catalysed by leukotriene-A4 hydrolase: DICSQDRAFT_109731.
- Leukotriene C4 => Leukotriene D4. Leukotriene C4 + H2O <=> Leukotriene D4 + L-Glutamate (R09875, EC 3.4.19.14). Catalysed by gamma-glutamyltranspeptidase / glutathione hydrolase / leukotriene-C4 hydrolase: DICSQDRAFT_51184.
- 14,15-EET => 14,15-DHET. 14,15-EET + H2O <=> 14,15-DHET (R07108, EC 3.3.2.10). Catalysed by soluble epoxide hydrolase / lipid-phosphate phosphatase: DICSQDRAFT_104823, DICSQDRAFT_61223, DICSQDRAFT_101446.
- 11,12-EET => 11,12-DHET. 11,12-EET + H2O <=> 11,12-DHET (R07109, EC 3.3.2.10). Catalysed by soluble epoxide hydrolase / lipid-phosphate phosphatase: DICSQDRAFT_104823, DICSQDRAFT_61223, DICSQDRAFT_101446.
- 8,9-EET => 8,9-DHET. 8,9-EET + H2O <=> 8,9-DHET (R07110, EC 3.3.2.10). Catalysed by soluble epoxide hydrolase / lipid-phosphate phosphatase: DICSQDRAFT_104823, DICSQDRAFT_61223, DICSQDRAFT_101446.
- 5,6-EET => 5,6-DHET. 5,6-EET + H2O <=> 5,6-DHET (R07111, EC 3.3.2.10). Catalysed by soluble epoxide hydrolase / lipid-phosphate phosphatase: DICSQDRAFT_104823, DICSQDRAFT_61223, DICSQDRAFT_101446.

The pathway described above: Arachidonic acid metabolism - Dichomitus squalens
KEGG pathway dsq00590
Class: Metabolism > Lipid metabolism
